A KEGG organism pathway
Organism: Apteryx rowi (Okarito brown kiwi) (Eukaryotes > Animals > Birds > Palaeognathae)
Projected from a reference pathway through KEGG orthologs, so not all of it need apply to this organism.

Interactions and regulation (reference wiring, genes placed by orthology)
  SLC8A3/SLC8A1/SLC8A2 is linked to Sodium cation and Calcium cation (relation type not given).
  Calcium cation is linked to PLCD3/PLCD4/PLCD1 and MCU (relation type not given).
  PLCD3/PLCD4/PLCD1 is linked to ITPR1/ITPR2/ITPR3 via D-myo-Inositol 1,4,5-trisphosphate.
  PLCD3/PLCD4/PLCD1 is linked to PRKCA/PRKCB via Diacylglycerol.
  ITPR1/ITPR2/ITPR3 is linked to Calcium cation (relation type not given).
  PRKCA/PRKCB is linked to Calcium cation (relation type not given).
  CHRM3 group (CHRM3, CHRM5, ADRB1, ADRB2, ADRB3, DRD1, HRH2, HTR4, HTR5A, HTR6, HTR7, ADORA2A, ADORA2B, DRD5, 112965579 [HRH2], 112969436 [HTR7], 112966517 [DRD5], 112973645 [DRD5]) activates GNAL/112961020 [GNAS].
  GNAL/112961020 [GNAS] activates ADCY1 group (ADCY1, ADCY2, ADCY3, ADCY7, ADCY8, ADCY9).
  ADCY1 group is linked to PRKACB/112966442 [PKA] via 3',5'-Cyclic AMP.
  PRKACB/112966442 [PKA] inhibits PLN by phosphorylation.
  PLN inhibits ATP2A3/ATP2A1/ATP2A2.
  ATP2A3/ATP2A1/ATP2A2 is linked to Calcium cation (relation type not given).
  ATP2B2 group (ATP2B2, ATP2B4, ATP2B1, 112963394 [ATP2B]) is linked to Calcium cation (relation type not given).
  STIM1/STIM2 activates ORAI1/ORAI2.
  ORAI1/ORAI2 is linked to Calcium cation (relation type not given).
  SLN inhibits ATP2A3/ATP2A1/ATP2A2.
  The complex of VDAC1/VDAC2/VDAC3 + PPIF + SLC25A5 group (SLC25A5, SLC25A31, SLC25A4, 112960569 [SLC25A4S]) is linked to Calcium cation (relation type not given).
  TNNC1/TNNC2 is linked to Calcium cation (relation type not given).
  CACNA1C group (CACNA1C, CACNA1D, 112972618 [CACNA1F], 112961842 [CACNA1S]) is linked to Calcium cation (relation type not given).
  CACNA1C group activates RYR2/RYR3/112961560 [RYR1].
  RYR2/RYR3/112961560 [RYR1] is linked to Calcium cation (relation type not given).
  CACNA1A/CACNA1B/CACNA1E is linked to Calcium cation (relation type not given).
  CACNA1G/CACNA1H/CACNA1I is linked to Calcium cation (relation type not given).
  CHRNA7 group (CHRNA7, GRIN1, GRIN2A, GRIN2B, GRIN2C, GRIN3A, GRIN3B, P2RX1, P2RX2, P2RX4, P2RX5, P2RX6, P2RX7) is linked to Calcium cation (relation type not given).
  PHKG1 group (PHKG1, PHKA1, PHKA2, PHKB) binds CALM1/CALM2/CALML4.
  CALM1/CALM2/CALML4 activates MYLK2/MYLK, PDE1B/PDE1A/PDE1C and ADCY1/ADCY3/ADCY8.
  CALM1/CALM2/CALML4 is linked to Calcium cation (relation type not given).
  CALM1/CALM2/CALML4 binds NOS1/NOS2/NOS3.
  PPP3CA group (PPP3CA, PPP3CB, PPP3CC, PPP3R1) binds CALM1/CALM2/CALML4.
  PPP3CA group activates NFATC1/NFATC2/NFATC3 and TFEB by dephosphorylation.
  CAMK1 group (CAMK1, CAMK1G, CAMK1D, CAMK2A, CAMK2G, CAMK2D, CAMK4) binds CALM1/CALM2/CALML4.
  EGF group (EGF, TGFA, PDGFA, PDGFB, PDGFD, PDGFC, FGF1, FGF2, FGF18, FGF9, FGF16, FGF10, FGF6, FGF3, FGF20, FGF5, FGF17, FGF8, FGF7, FGF19, FGF23, VEGFA, VEGFD, VEGFC, NGF, HGF, MST1, GDNF) activates EGFR group (EGFR, ERBB2, ERBB4, PDGFRA, PDGFRB, FGFR1, FGFR2, FGFR3, FGFR4, FLT1, FLT4, KDR, NTRK1, NTRK2, NTRK3, MET, MST1R, RET, 112975755 [FLT1]).
  EGFR group activates PLCG1/PLCG2/112967901 [PLCG1].
  PLCG1/PLCG2/112967901 [PLCG1] is linked to ITPR1/ITPR2/ITPR3 via D-myo-Inositol 1,4,5-trisphosphate.
  PLCG1/PLCG2/112967901 [PLCG1] is linked to PRKCA/PRKCB via Diacylglycerol.
  F2R group (F2R, BDKRB1, BDKRB2, CHRM2, CHRM3, ADRA1A, ADRA1B, ADRA1D, HRH1, HTR2C, HTR2B, HTR2A, AGTR1, GRPR, CCKAR, CXCR4, EDNRA, EDNRB, NTSR1, TACR1, TACR2, TACR3, AVPR1A, AVPR1B, OXTR, LHCGR, PTGER3, PTGFR, TBXA2R, PTAFR, TRHR, LTB4R2, CYSLTR1, CYSLTR2, GRM1, GRM5, 112975811 [EDNRB], 112961913 [TRHR]) activates GNA11 group (GNA11, GNA15, 112965399 [GNAQ], 112965401 [GNA14]).
  GNA11 group activates PLCB2/PLCB1/PLCB4.
  PLCB2/PLCB1/PLCB4 is linked to ITPR1/ITPR2/ITPR3 via D-myo-Inositol 1,4,5-trisphosphate.
  PLCB2/PLCB1/PLCB4 is linked to PRKCA/PRKCB via Diacylglycerol.
  PLCE1 is linked to ITPR1/ITPR2/ITPR3 via D-myo-Inositol 1,4,5-trisphosphate.
  PLCE1 is linked to PRKCA/PRKCB via Diacylglycerol.
  PLCE1 is linked to 3',5'-Cyclic AMP (relation type not given).
  PLCZ1 is linked to ITPR1/ITPR2/ITPR3 via D-myo-Inositol 1,4,5-trisphosphate.
  PLCZ1 is linked to PRKCA/PRKCB via Diacylglycerol.
  CASQ2/112966175 [CASQ1] binds the complex of 112978656 [ASPH] + RYR2/RYR3/112961560 [RYR1].
  PTK2B is linked to Calcium cation (relation type not given).
  112970833 [CD38] is linked to RYR2/RYR3/112961560 [RYR1] via Cyclic ADP-ribose.
  112970833 [CD38] is linked to ATP and NADH (relation type not given).
  112970833 [CD38] is linked to TPCN1/TPCN2 via Nicotinic acid adenine dinucleotide phosphate.
  TPCN1/TPCN2 is linked to Calcium cation (relation type not given).
  SPHK1 is linked to Sphingosine 1-phosphate (relation type not given).
  1-Phosphatidyl-1D-myo-inositol 3,5-bisphosphate is linked to TPCN1/TPCN2 and MCOLN1/MCOLN2/MCOLN3 (relation type not given).
  MCOLN1/MCOLN2/MCOLN3 is linked to Calcium cation (relation type not given).
  ITPKA/ITPKB is linked to Calcium cation (relation type not given).

Genes
  SLC8A3 (112963674): sodium/calcium exchanger 3 isoform X1 [K05849]
  SLC8A1 (112973203): sodium/calcium exchanger 1 isoform X1 [K05849]
  SLC8A2 (112968021): sodium/calcium exchanger 2 [K05849]
  ATP2B2 (112963792): plasma membrane calcium-transporting ATPase 2 isoform X1 [K05850; EC 7.2.2.10]
  ATP2B4 (112971565): plasma membrane calcium-transporting ATPase 4 [K05850; EC 7.2.2.10]
  ATP2B1 (112962365): plasma membrane calcium-transporting ATPase 1 isoform X1 [K05850; EC 7.2.2.10]
  112963394: LOW QUALITY PROTEIN: plasma membrane calcium-transporting ATPase 3-like [K05850; EC 7.2.2.10]
  CHRM3 (112973942): muscarinic acetylcholine receptor M3 [K04131]
  CHRM5 (112971041): muscarinic acetylcholine receptor M5 [K04133]
  ADORA2A (112970616): adenosine receptor A2a [K04266]
  ADORA2B (112960702): adenosine receptor A2b [K04267]
  ADRB1 (112967933): beta-1 adrenergic receptor [K04141]
  ADRB2 (112964887): beta-2 adrenergic receptor [K04142]
  ADRB3 (112965485): beta-3 adrenergic receptor [K04143]
  DRD1 (112964831): D(1A) dopamine receptor [K04144]
  DRD5 (112971906): D(1B) dopamine receptor [K05840]
  112966517: D(1)-like dopamine receptor [K05840]
  112973645: D(1) dopamine receptor-like [K05840]
  HRH2 (112964925): histamine H2 receptor [K04150]
  112965579: octopamine receptor-like [K04150]
  HTR4 (112978158): 5-hydroxytryptamine receptor 4 [K04160]
  HTR5A (112967778): 5-hydroxytryptamine receptor 5A [K04161]
  HTR6 (112966875): 5-hydroxytryptamine receptor 6 [K04162]
  HTR7 (112966509): 5-hydroxytryptamine receptor 7 [K04163]
  112969436: 5-hydroxytryptamine receptor 7-like [K04163]
  112961020: guanine nucleotide-binding protein G(s) subunit alpha [K04632]
  GNAL (112964661): guanine nucleotide-binding protein G(olf) subunit alpha [K04633]
  ADCY1 (112965172): adenylate cyclase type 1 [K08041; EC 4.6.1.1]
  ADCY2 (112974051): adenylate cyclase type 2 [K08042; EC 4.6.1.1]
  ADCY3 (112966650): adenylate cyclase type 3 [K08043; EC 4.6.1.1]
  ADCY7 (112967538): adenylate cyclase type 7 isoform X1 [K08047; EC 4.6.1.1]
  ADCY8 (112971840): LOW QUALITY PROTEIN: adenylate cyclase type 8 [K08048; EC 4.6.1.1]
  ADCY9 (112965855): adenylate cyclase type 9 isoform X1 [K08049; EC 4.6.1.1]
  112966442: cAMP-dependent protein kinase catalytic subunit alpha-like [K04345; EC 2.7.11.11]
  PRKACB (112961880): cAMP-dependent protein kinase catalytic subunit beta [K04345; EC 2.7.11.11]
  PLN (112966169): cardiac phospholamban [K05852]
  SLN (112967813): sarcolipin [K22642]
  ATP2A3 (112965011): sarcoplasmic/endoplasmic reticulum calcium ATPase 3 isoform X1 [K05853; EC 7.2.2.10]
  ATP2A1 (112961591): sarcoplasmic/endoplasmic reticulum calcium ATPase 1 isoform X1 [K05853; EC 7.2.2.10]
  ATP2A2 (112962559): sarcoplasmic/endoplasmic reticulum calcium ATPase 2 [K05853; EC 7.2.2.10]
  STIM1 (112978633): stromal interaction molecule 1 isoform X1 [K16059]
  STIM2 (112968645): stromal interaction molecule 2 isoform X1 [K18196]
  ORAI1 (112962577): calcium release-activated calcium channel protein 1 [K16056]
  ORAI2 (112964968): protein orai-2 isoform X1 [K16057]
  CACNA1C (112968301): LOW QUALITY PROTEIN: voltage-dependent L-type calcium channel subunit alpha-1C [K04850]
  CACNA1D (112971310): voltage-dependent L-type calcium channel subunit alpha-1D isoform X1 [K04851]
  112972618: LOW QUALITY PROTEIN: voltage-dependent L-type calcium channel subunit alpha-1D-like [K04853]
  112961842: voltage-dependent L-type calcium channel subunit alpha-1S-like [K04857]
  CACNA1A (112961757): voltage-dependent P/Q-type calcium channel subunit alpha-1A [K04344, K04849]
  CACNA1B (112962989): voltage-dependent N-type calcium channel subunit alpha-1B [K04849]
  CACNA1E (112975056): voltage-dependent R-type calcium channel subunit alpha-1E isoform X1 [K04852]
  CACNA1G (112977810): voltage-dependent T-type calcium channel subunit alpha-1G [K04854]
  CACNA1H (112974282): voltage-dependent T-type calcium channel subunit alpha-1H [K04855]
  CACNA1I (112965740): voltage-dependent T-type calcium channel subunit alpha-1I [K04856]
  CHRNA7 (112974732): neuronal acetylcholine receptor subunit alpha-7 [K04809]
  GRIN1 (112963004): glutamate receptor ionotropic, NMDA 1 isoform X1 [K05208]
  GRIN2A (112967446): glutamate receptor ionotropic, NMDA 2A [K05209]
  GRIN2B (112974139): glutamate receptor ionotropic, NMDA 2B [K05210]
  GRIN2C (112977805): glutamate receptor ionotropic, NMDA 2C [K05211]
  GRIN3A (112972348): glutamate receptor ionotropic, NMDA 3A [K05213]
  GRIN3B (112965619): glutamate receptor ionotropic, NMDA 3B isoform X1 [K05214]
  P2RX1 (112965035): P2X purinoceptor 1 [K05215]
  P2RX2 (112973910): P2X purinoceptor 2 [K05216]
  P2RX4 (112962519): P2X purinoceptor 4 [K05218]
  P2RX5 (112960655): P2X purinoceptor 5 isoform X1 [K05219]
  P2RX6 (112973898): LOW QUALITY PROTEIN: P2X purinoceptor 6 [K05221]
  P2RX7 (112962564): P2X purinoceptor 7 [K05220]
  112961560: LOW QUALITY PROTEIN: ryanodine receptor 1-like [K04961]
  RYR2 (112975262): ryanodine receptor 2 [K04962]
  RYR3 (112971038): ryanodine receptor 3 [K04963]
  112966175: calsequestrin-1-like [K23468]
  CASQ2 (112971912): calsequestrin-2 [K23445]
  112978656: aspartyl/asparaginyl beta-hydroxylase-like [K00476; EC 1.14.11.16]
  CYSLTR1 (112966357): cysteinyl leukotriene receptor 1 [K04322]
  CYSLTR2 (112968050): cysteinyl leukotriene receptor 2 [K04323]
  CHRM2 (112974693): muscarinic acetylcholine receptor M2 [K04130]
  ADRA1A (112973685): alpha-1A adrenergic receptor [K04135]
  ADRA1B (112978169): alpha-1B adrenergic receptor [K04136]
  ADRA1D (112969437): alpha-1D adrenergic receptor [K04137]
  AGTR1 (112962152): type-1 angiotensin II receptor [K04166]
  EDNRA (112976385): endothelin-1 receptor isoform X1 [K04197]
  112975811: endothelin receptor type B-like [K04198]
  EDNRB (112976567): endothelin receptor type B [K04198]
  F2R (112967057): proteinase-activated receptor 1 [K03914]
  GRM1 (112974150): metabotropic glutamate receptor 1 isoform X1 [K04603]
  GRM5 (112976183): metabotropic glutamate receptor 5 [K04604]
  GRPR (112960469): gastrin-releasing peptide receptor [K04169]
  HRH1 (112963799): histamine H1 receptor [K04149]
  HTR2C (112966323): 5-hydroxytryptamine receptor 2C [K04157]
  HTR2B (112968500): 5-hydroxytryptamine receptor 2B [K04157]
  HTR2A (112969176): 5-hydroxytryptamine receptor 2A [K04157]
  LHCGR (112974945): LOW QUALITY PROTEIN: lutropin-choriogonadotropic hormone receptor [K04248]
  NTSR1 (112960522): neurotensin receptor type 1 [K04211]
  OXTR (112970513): oxytocin receptor [K04229]
  AVPR1A (112970136): vasopressin V1a receptor [K04226]
  AVPR1B (112971654): vasopressin V1b receptor [K04227]
  LTB4R2 (112974168): leukotriene B4 receptor 2 isoform X1 [K04297]
  PTAFR (112971182): platelet-activating factor receptor [K04279]
  PTGER3 (112970269): prostaglandin E2 receptor EP3 subtype [K04260]
  PTGFR (112975014): prostaglandin F2-alpha receptor isoform X1 [K04262]
  BDKRB1 (112972743): B1 bradykinin receptor [K03915]
  BDKRB2 (112972740): B2 bradykinin receptor [K03916]
  TACR1 (112975332): substance-P receptor [K04222]
  TACR2 (112960544): substance-K receptor [K04223]
  TACR3 (112972231): neuromedin-K receptor [K04224]
  TBXA2R (112967608): thromboxane A2 receptor [K04264]
  TRHR (112970925): thyrotropin-releasing hormone receptor [K04282]
  112961913: thyrotropin-releasing hormone receptor-like [K04282]
  CCKAR (112968650): cholecystokinin receptor type A [K04194]
  CXCR4 (112977106): C-X-C chemokine receptor type 4 [K04189]
  112965399: guanine nucleotide-binding protein G(q) subunit alpha [K04634]
  GNA11 (112973885): guanine nucleotide-binding protein subunit alpha-11 [K04635]
  112965401: guanine nucleotide-binding protein subunit alpha-14 [K04636]
  GNA15 (112973872): guanine nucleotide-binding protein subunit alpha-15 isoform X1 [K04637]
  EGF (112972475): pro-epidermal growth factor [K04357]
  TGFA (112973627): protransforming growth factor alpha [K08774]
  PDGFA (112974232): platelet-derived growth factor subunit A [K04359]
  PDGFB (112965741): platelet-derived growth factor subunit B [K17386]
  PDGFD (112976560): platelet-derived growth factor D [K05450]
  PDGFC (112976710): platelet-derived growth factor C [K05450]
  FGF1 (112964827): fibroblast growth factor 1 isoform X1 [K18496]
  FGF2 (112973481): fibroblast growth factor 2 [K18497]
  FGF18 (112963859): fibroblast growth factor 18 [K04358]
  FGF9 (112969919): fibroblast growth factor 9 [K04358]
  FGF16 (112975802): fibroblast growth factor 16 [K04358]
  FGF10 (112964634): fibroblast growth factor 10 [K04358]
  FGF6 (112971505): fibroblast growth factor 6 [K04358]
  FGF3 (112977243): fibroblast growth factor 3 [K04358]
  FGF20 (112972100): fibroblast growth factor 20 [K04358]
  FGF5 (112973584): fibroblast growth factor 5 [K04358]
  FGF17 (112973681): fibroblast growth factor 17 isoform X1 [K04358]
  FGF8 (112967892): fibroblast growth factor 8 isoform X1 [K04358]
  FGF7 (112963507): fibroblast growth factor 7 [K04358]
  FGF19 (112977244): fibroblast growth factor 19 [K22603]
  FGF23 (112971498): fibroblast growth factor 23 [K22428]
  VEGFA (112973390): vascular endothelial growth factor A isoform X1 [K05448]
  VEGFD (112976186): vascular endothelial growth factor D [K05449]
  VEGFC (112966789): vascular endothelial growth factor C isoform X1 [K05449]
  NGF (112971631): beta-nerve growth factor [K02582]
  HGF (112967578): hepatocyte growth factor [K05460]
  MST1 (112960611): hepatocyte growth factor-like protein [K23441]
  GDNF (112976250): glial cell line-derived neurotrophic factor isoform X1 [K05452]
  EGFR (112970678): epidermal growth factor receptor [K04361; EC 2.7.10.1]
  ERBB2 (112969537): receptor tyrosine-protein kinase erbB-2 [K05083; EC 2.7.10.1]
  ERBB4 (112976707): receptor tyrosine-protein kinase erbB-4 [K05085; EC 2.7.10.1]
  PDGFRA (112974613): platelet-derived growth factor receptor alpha [K04363; EC 2.7.10.1]
  PDGFRB (112964785): platelet-derived growth factor receptor beta [K05089; EC 2.7.10.1]
  FGFR1 (112965467): fibroblast growth factor receptor 1 [K04362; EC 2.7.10.1]
  FGFR2 (112965209): fibroblast growth factor receptor 2 isoform X1 [K05093; EC 2.7.10.1]
  FGFR3 (112965516): fibroblast growth factor receptor 3 [K05094; EC 2.7.10.1]
  FGFR4 (112964723): fibroblast growth factor receptor 4 isoform X1 [K05095; EC 2.7.10.1]
  112975755: vascular endothelial growth factor receptor kdr-like [K05096; EC 2.7.10.1]
  FLT1 (112970206): vascular endothelial growth factor receptor 1 [K05096; EC 2.7.10.1]
  FLT4 (112964877): vascular endothelial growth factor receptor 3 isoform X1 [K05097; EC 2.7.10.1]
  KDR (112974609): vascular endothelial growth factor receptor 2 [K05098; EC 2.7.10.1]
  NTRK1 (112969974): high affinity nerve growth factor receptor [K03176; EC 2.7.10.1]
  NTRK2 (112976815): BDNF/NT-3 growth factors receptor [K04360; EC 2.7.10.1]
  NTRK3 (112970083): NT-3 growth factor receptor isoform X1 [K05101; EC 2.7.10.1]
  MET (112965492): hepatocyte growth factor receptor [K05099; EC 2.7.10.1]
  MST1R (112960604): macrophage-stimulating protein receptor [K05100; EC 2.7.10.1]
  RET (112973047): proto-oncogene tyrosine-protein kinase receptor Ret [K05126; EC 2.7.10.1]
  PLCD3 (112971120): 1-phosphatidylinositol 4,5-bisphosphate phosphodiesterase delta-3 [K05857; EC 3.1.4.11]
  PLCD4 (112972034): 1-phosphatidylinositol 4,5-bisphosphate phosphodiesterase delta-4 [K05857; EC 3.1.4.11]
  PLCD1 (112969214): 1-phosphatidylinositol 4,5-bisphosphate phosphodiesterase delta-1 [K05857; EC 3.1.4.11]
  PLCB2 (112969665): 1-phosphatidylinositol 4,5-bisphosphate phosphodiesterase beta-2 isoform X1 [K05858; EC 3.1.4.11]
  PLCB1 (112965294): 1-phosphatidylinositol 4,5-bisphosphate phosphodiesterase beta-1 [K05858; EC 3.1.4.11]
  PLCB4 (112965307): 1-phosphatidylinositol 4,5-bisphosphate phosphodiesterase beta-4 isoform X1 [K05858; EC 3.1.4.11]
  PLCG1 (112971424): 1-phosphatidylinositol 4,5-bisphosphate phosphodiesterase gamma-1 isoform X1 [K01116; EC 3.1.4.11]
  112967901: 1-phosphatidylinositol 4,5-bisphosphate phosphodiesterase gamma-1-like [K01116; EC 3.1.4.11]
  PLCG2 (112962495): 1-phosphatidylinositol 4,5-bisphosphate phosphodiesterase gamma-2 isoform X1 [K05859; EC 3.1.4.11]
  PLCE1 (112966501): 1-phosphatidylinositol 4,5-bisphosphate phosphodiesterase epsilon-1 isoform X1 [K05860; EC 3.1.4.11]
  PLCZ1 (112966615): 1-phosphatidylinositol 4,5-bisphosphate phosphodiesterase zeta-1 isoform X1 [K05861; EC 3.1.4.11]
  ITPR1 (112970422): inositol 1,4,5-trisphosphate receptor type 1 isoform X1 [K04958]
  ITPR2 (112966593): inositol 1,4,5-trisphosphate receptor type 2 isoform X1 [K04959]
  ITPR3 (112961456): inositol 1,4,5-trisphosphate receptor type 3 isoform X1 [K04960]
  112970833: ADP-ribosyl cyclase/cyclic ADP-ribose hydrolase 1-like isoform X1 [K01242; EC 3.2.2.6, 2.4.99.20]
  TPCN1 (112970604): two pore calcium channel protein 1 isoform X1 [K16896]
  TPCN2 (112977229): two pore calcium channel protein 2 isoform X1 [K14077]
  MCOLN1 (112960557): mucolipin-1 [K04992]
  MCOLN2 (112961915): mucolipin-2 isoform X1 [K04993]
  MCOLN3 (112961911): mucolipin-3 isoform X1 [K04994]
  SPHK1 (112977766): sphingosine kinase 1 [K04718; EC 2.7.1.91]
  MCU (112969799): calcium uniporter protein, mitochondrial [K20858]
  VDAC1 (112964883): voltage-dependent anion-selective channel protein 1 [K05862]
  VDAC2 (112961045): voltage-dependent anion-selective channel protein 2 [K15040]
  VDAC3 (112974191): voltage-dependent anion-selective channel protein 3 isoform X1 [K15041]
  SLC25A5 (112963718): ADP/ATP translocase 2 [K05863]
  SLC25A31 (112969876): ADP/ATP translocase 4 [K05863]
  112960569: ADP/ATP translocase 3 [K05863]
  SLC25A4 (112974743): ADP/ATP translocase 1 [K05863]
  PPIF (112973054): peptidyl-prolyl cis-trans isomerase F, mitochondrial [K09565; EC 5.2.1.8]
  TNNC1 (112968834): troponin C, slow skeletal and cardiac muscles [K05865]
  TNNC2 (112974803): troponin C, skeletal muscle isoform X1 [K12042]
  CALM1 (112972616): LOW QUALITY PROTEIN: calmodulin-1 [K02183]
  CALM2 (112962894): calmodulin-2 [K02183]
  CALML4 (112963584): calmodulin-like protein 4 [K02183]
  PHKG1 (112978577): phosphorylase b kinase gamma catalytic chain, skeletal muscle/heart isoform [K00871; EC 2.7.11.19]
  PHKA1 (112978188): phosphorylase b kinase regulatory subunit alpha, skeletal muscle isoform isoform X1 [K07190]
  PHKA2 (112960799): phosphorylase b kinase regulatory subunit alpha, liver isoform isoform X1 [K07190]
  PHKB (112963174): phosphorylase b kinase regulatory subunit beta isoform X1 [K07190]
  MYLK2 (112961486): myosin light chain kinase 2, skeletal/cardiac muscle [K00907; EC 2.7.11.18]
  MYLK (112973819): myosin light chain kinase, smooth muscle isoform X1 [K00907; EC 2.7.11.18]
  CAMK1 (112976596): calcium/calmodulin-dependent protein kinase type 1 [K08794; EC 2.7.11.17]
  CAMK1G (112971617): calcium/calmodulin-dependent protein kinase type 1G [K08794; EC 2.7.11.17]
  CAMK1D (112978058): calcium/calmodulin-dependent protein kinase type 1D [K08794; EC 2.7.11.17]
  CAMK2A (112964734): calcium/calmodulin-dependent protein kinase type II subunit alpha isoform X1 [K04515; EC 2.7.11.17]
  CAMK2G (112961022): calcium/calmodulin-dependent protein kinase type II subunit gamma isoform X1 [K04515; EC 2.7.11.17]
  CAMK2D (112974892): calcium/calmodulin-dependent protein kinase type II subunit delta isoform X1 [K04515; EC 2.7.11.17]
  CAMK4 (112963117): calcium/calmodulin-dependent protein kinase type IV isoform X1 [K05869; EC 2.7.11.17]
  PPP3CA (112972235): serine/threonine-protein phosphatase 2B catalytic subunit alpha isoform isoform X1 [K04348; EC 3.1.3.16]
  PPP3CB (112961005): serine/threonine-protein phosphatase 2B catalytic subunit beta isoform isoform X1 [K04348; EC 3.1.3.16]
  PPP3CC (112973655): serine/threonine-protein phosphatase 2B catalytic subunit gamma isoform isoform X1 [K04348; EC 3.1.3.16]
  PPP3R1 (112973209): calcineurin subunit B type 1 isoform X1 [K06268]
  TFEB (112961472): transcription factor EB [K15590]
  NFATC1 (112972775): nuclear factor of activated T-cells, cytoplasmic 1 isoform X1 [K04446]
  NFATC2 (112976901): nuclear factor of activated T-cells, cytoplasmic 2 isoform X1 [K17332]
  NFATC3 (112967533): nuclear factor of activated T-cells, cytoplasmic 3 isoform X1 [K17333]
  NOS1 (112976786): nitric oxide synthase, brain isoform X1 [K13240; EC 1.14.13.39]
  NOS2 (112968206): nitric oxide synthase, inducible [K13241; EC 1.14.13.39]
  NOS3 (112963744): LOW QUALITY PROTEIN: nitric oxide synthase, endothelial [K13242; EC 1.14.13.39]
  PDE1B (112975387): calcium/calmodulin-dependent 3',5'-cyclic nucleotide phosphodiesterase 1B [K13755; EC 3.1.4.17]
  PDE1A (112977987): calcium/calmodulin-dependent 3',5'-cyclic nucleotide phosphodiesterase 1A [K13755; EC 3.1.4.17]
  PDE1C (112967441): calcium/calmodulin-dependent 3',5'-cyclic nucleotide phosphodiesterase 1C isoform X1 [K13755; EC 3.1.4.17]
  PTK2B (112966660): protein-tyrosine kinase 2-beta [K05871; EC 2.7.10.2]
  ITPKA (112978011): inositol-trisphosphate 3-kinase A [K00911; EC 2.7.1.127]
  ITPKB (112963427): inositol-trisphosphate 3-kinase B [K00911; EC 2.7.1.127]
  PRKCA (112966930): protein kinase C alpha type [K02677; EC 2.7.11.13]
  PRKCB (112975652): protein kinase C beta type isoform X1 [K19662; EC 2.7.11.13]

The pathway described above: Calcium signaling pathway - Apteryx rowi (Okarito brown kiwi)
KEGG pathway arow04020
Class: Environmental Information Processing > Signal transduction
